L-leucine biosynthesis in Anaerobacillus alkaliphilus

Class: Amino-acid biosynthesis. Proteins placed by automatic annotation (unreviewed entries).

Sub-pathway: L-leucine from 3-methyl-2-oxobutanoate
Step 1 of 4: 2-isopropylmalate synthase (EC 2.3.3.13). Genes: leuA (DS745_19210, A0A4Q0VPP9)
  3-methyl-2-oxobutanoate + acetyl-CoA + H2O = (2S)-2-isopropylmalate + CoA + H(+) [RHEA:21524]
Step 2 of 4: 3-isopropylmalate dehydratase (EC 4.2.1.33). Genes: leuD (DS745_19195, A0A4Q0VPW3), leuC (DS745_19200, A0A4V1LG42)
  (2R,3S)-3-isopropylmalate = (2S)-2-isopropylmalate [RHEA:32287]
Step 3 of 4: 3-isopropylmalate dehydrogenase (EC 1.1.1.85). Genes: leuB (DS745_19205, A0A4Q0VR37)
  (2R,3S)-3-isopropylmalate + NAD(+) = 4-methyl-2-oxopentanoate + CO2 + NADH [RHEA:32271]
Step 4 of 4: branched-chain-amino-acid transaminase (EC 2.6.1.42). Genes: DS745_02300 (A0A4Q0VYS8)
  L-isoleucine + 2-oxoglutarate = (S)-3-methyl-2-oxopentanoate + L-glutamate [RHEA:24801]
  L-leucine + 2-oxoglutarate = 4-methyl-2-oxopentanoate + L-glutamate [RHEA:18321]
  L-valine + 2-oxoglutarate = 3-methyl-2-oxobutanoate + L-glutamate [RHEA:24813]
